Protoheme biosynthesis in Kocuria coralli

Class: Porphyrin-containing compound metabolism. Proteins placed by automatic annotation (unreviewed entries).

Member: coproporphyrinogen III oxidase (coproporphyrin-forming) (EC 1.3.3.15). Genes: hemG (FCK90_00520, A0A5J5L3G7)
  coproporphyrinogen III + 3 O2 = coproporphyrin III + 3 H2O2 [RHEA:43436]
Member: coproporphyrin ferrochelatase (EC 4.99.1.9). Genes: cpfC (FCK90_00530, A0A5J5L128)
  Fe-coproporphyrin III + 2 H(+) = coproporphyrin III + Fe(2+) [RHEA:49572]
